Adenosylcobalamin biosynthesis in Puniceibacterium sediminis

Class: Cofactor biosynthesis. Proteins placed by automatic annotation (unreviewed entries).

Sub-pathway: cob(II)yrinate a,c-diamide from precorrin-2 (aerobic route)
Step 9 of 10: hydrogenobyrinic acid a,c-diamide synthase (glutamine-hydrolyzing) (EC 6.3.5.9). Genes: cobB (SAMN06265370_10535, A0A238WBB6)
  hydrogenobyrinate + 2 L-glutamine + 2 ATP + 2 H2O = hydrogenobyrinate a,c-diamide + 2 L-glutamate + 2 ADP + 2 phosphate + 2 H(+) [RHEA:12544]

Sub-pathway: adenosylcobalamin from cob(II)yrinate a,c-diamide
Step 2 of 7: corrinoid adenosyltransferase (EC 2.5.1.17). Genes: SAMN06265370_10618 (A0A238WHT9)
  2 cob(II)yrinate a,c diamide + reduced [electron-transfer flavoprotein] + 2 ATP = 2 adenosylcob(III)yrinate a,c-diamide + 2 triphosphate + oxidized [electron-transfer flavoprotein] + 3 H(+) [RHEA:11528]
  2 cob(II)alamin + reduced [electron-transfer flavoprotein] + 2 ATP = 2 adenosylcob(III)alamin + 2 triphosphate + oxidized [electron-transfer flavoprotein] + 3 H(+) [RHEA:28671]
Step 2 of 7: corrinoid adenosyltransferase (EC 2.5.1.17). Genes: SAMN06265370_10548 (A0A238WBT3)
  2 cob(II)alamin + reduced [electron-transfer flavoprotein] + 2 ATP = 2 adenosylcob(III)alamin + 2 triphosphate + oxidized [electron-transfer flavoprotein] + 3 H(+) [RHEA:28671]
  2 cob(II)yrinate a,c diamide + reduced [electron-transfer flavoprotein] + 2 ATP = 2 adenosylcob(III)yrinate a,c-diamide + 2 triphosphate + oxidized [electron-transfer flavoprotein] + 3 H(+) [RHEA:11528]
Step 5 of 7: adenosylcobinamide-phosphate guanylyltransferase (EC 2.7.7.62); adenosylcobinamide kinase (EC 2.7.1.156). Genes: SAMN06265370_12244 (A0A238Z338)
  adenosylcob(III)inamide phosphate + GTP + H(+) = adenosylcob(III)inamide-GDP + diphosphate [RHEA:22712]
  adenosylcob(III)inamide + ATP = adenosylcob(III)inamide phosphate + ADP + H(+) [RHEA:15769]
  adenosylcob(III)inamide + GTP = adenosylcob(III)inamide phosphate + GDP + H(+) [RHEA:15765]
Step 7 of 7: adenosylcobinamide-GDP ribazoletransferase (EC 2.7.8.26). Genes: cobS (SAMN06265370_111102, A0A238XIS0)
  alpha-ribazole + adenosylcob(III)inamide-GDP = adenosylcob(III)alamin + GMP + H(+) [RHEA:16049]
  alpha-ribazole 5'-phosphate + adenosylcob(III)inamide-GDP = adenosylcob(III)alamin 5'-phosphate + GMP + H(+) [RHEA:23560]

Not placed at a step:
Member: threonine-phosphate decarboxylase (EC 4.1.1.81). Genes: SAMN06265370_10551 (A0A238WBR3)
  O-phospho-L-threonine + H(+) = (R)-1-aminopropan-2-yl phosphate + CO2 [RHEA:11492]
Other members. Genes: SAMN06265370_104162 (A0A238W5J4), SAMN06265370_10538 (A0A238WAI5), SAMN06265370_10539 (A0A238WBF3), SAMN06265370_10540 (A0A238WBG3), SAMN06265370_10536 (A0A238WBI0), SAMN06265370_10542 (A0A238WBI3), SAMN06265370_10541 (A0A238WBM6), cobD (SAMN06265370_10550, A0A238WBV2), cobQ (SAMN06265370_12243, A0A238Z3A9)
